Organism: Anopheles sinensis. Proteins placed by automatic annotation (unreviewed entries).

Sub-pathway: S-adenosylmethioninamine from S-adenosyl-L-methionine
Step 1 of 1: adenosylmethionine decarboxylase (EC 4.1.1.50). Genes: ASIC006879 (A0A084VNJ2)
  S-adenosyl-L-methionine + H(+) = S-adenosyl 3-(methylsulfanyl)propylamine + CO2 [RHEA:15981]

Pathway: S-adenosylmethioninamine biosynthesis (amine and polyamine biosynthesis) in Anopheles sinensis.
